Butanoate metabolism in Corynebacterium casei LMG S 19264
Subsystem of AGORA2 Corynebacterium casei LMG S 19264, a genome-scale metabolic model of Corynebacterium casei LMG S 19264, version 2.01. It holds 3 reactions and 3 genes.

- (S)-2-Acetolactate + H+ -> (R)-Acetoin + CO2 in the cytosol. acetolactate decarboxylase (EC 4.1.1.5), encoded by CCASEI_RS03645.
- Acetoacetyl-CoA + H+ + NADPH -> (S)-3-hydroxybutanoyl-CoA(4-) + NADP+ in the cytosol. acetoacetyl-CoA reductase reversible, encoded by CCASEI_RS13725.
- H2O + NAD+ + Succinic semialdehyde <-> 2 H+ + NADH + Succinate in the cytosol. succinate-semialdehyde dehydrogenase (NAD), reversible (EC 1.2.1.16, 1.2.1.24), encoded by CCASEI_RS04210.